Menaquinone biosynthesis in Azotobacter vinelandii DJ ATCC BAA-1303

Genome GCF_000021045.1 (Gammaproteobacteria); 6 of 12 orthologous groups present.

- MenF, Isochorismate synthase (COG1169; EC 5.4.4.2): AVIN_RS09730 (WP_012700726.1, 403 aa)
- MenH, 2-succinyl-6-hydroxy-2,4-cyclohexadiene-1-carboxylate synthase (COG0596; EC 4.2.99.20): AVIN_RS00365 (WP_012698761.1, 280 aa), AVIN_RS01175 (WP_012698926.1, 274 aa), AVIN_RS02795 (WP_012699281.1, 240 aa), AVIN_RS04330 (WP_012699609.1, 290 aa), AVIN_RS04605 (WP_175555928.1, 287 aa), AVIN_RS06365 (WP_041807020.1, 328 aa), AVIN_RS06900 (WP_012700139.1, 288 aa), AVIN_RS08640 (WP_012700509.1, 341 aa), AVIN_RS10055 (WP_012700785.1, 302 aa), AVIN_RS12035 (WP_012701198.1, 275 aa), AVIN_RS12105 (WP_012701215.1, 296 aa), AVIN_RS17385 (WP_012702335.1, 262 aa), AVIN_RS19025 (WP_012702677.1, 370 aa), AVIN_RS19215 (WP_012702718.1, 271 aa), AVIN_RS21575 (WP_012703188.1, 296 aa), AVIN_RS22495 (WP_012703379.1, 321 aa)
- MenE/FadK, O-succinylbenzoic acid-CoA ligase (COG0318; EC 6.2.1.26): AVIN_RS00675 (WP_012698827.1, 710 aa), AVIN_RS06505 (WP_012700060.1, 626 aa), AVIN_RS07975 (WP_012700360.1, 551 aa), AVIN_RS10180 (WP_012700815.1, 502 aa), AVIN_RS11575 (WP_012701101.1, 540 aa), AVIN_RS11750 (WP_012701136.1, 4318 aa), AVIN_RS13765 (WP_012701566.1, 567 aa), AVIN_RS19170 (WP_012702709.1, 619 aa)
- FadM, 1,4-dihydroxy-2-naphthoyl-CoA hydrolase (COG0824; EC 3.1.2.28): AVIN_RS06490 (WP_012700057.1, 144 aa), AVIN_RS15595 (WP_175555873.1, 144 aa), AVIN_RS16725 (WP_012702190.1, 148 aa), AVIN_RS20800 (WP_041807421.1, 149 aa)
- Add, 6-amino-6-deoxyfutalosine deaminase (COG1816; EC 3.5.4.40): AVIN_RS10205 (WP_012700820.1, 315 aa)
- MtnN, Futalosine hydrolase (COG0775; EC 3.2.2.26): AVIN_RS04295 (WP_175556004.1, 498 aa), AVIN_RS09535 (WP_236616369.1, 247 aa)
Not found in this genome: MenD (COG1165), MenC (COG1441), MenB (COG0447), MenA (COG1575), MqnA (COG1427), MqnD (COG2107)
